ABC transporters - Corynebacterium geronticis
KEGG pathway cgk02010
Organism: Corynebacterium geronticis (Prokaryotes > Bacteria > Actinomycetota > Corynebacterium)
Derived from the reference map by orthology, which does not show that the pathway is active here.
Class: Environmental Information Processing > Membrane transport

Interactions and regulation (reference wiring, genes placed by orthology)
- Orthophosphate is linked to the complex of pstB3 + pstA + pstC + pstS2 (relation type not given).
- Lipopolysaccharide is linked to the complex of tagH + tagG (relation type not given).
- Hemine is linked to the complex of macB + CGERO_10585 [hrtB] (relation type not given).
- Fe3+ is linked to the complex of fbpC3 + cysW + futA1 (relation type not given).
- Molybdate is linked to the complex of phnT + modA (relation type not given).
- L-Glutamate is linked to the complex of glnQ1 + artQ + glnM + glnH1 (relation type not given).
- Maltose/Maltodextrin is linked to sugC (relation type not given).
- Betaine/Choline/L-Proline is linked to the complex of opuCA + opuBB/opuCD + osmF (relation type not given).
- Galactose oligosaccharide/Cyclomaltodextrin/Maltodextrin is linked to sugC (relation type not given).
- Melibiose/Raffinose/Isomaltotriose is linked to sugC (relation type not given).
- Mannitol/D-Sorbitol is linked to sugC (relation type not given).
- D-Methionine is linked to the complex of metN2 + metP + metQ1/metQ2 (relation type not given).
- Sucrose/Maltose/alpha,alpha-Trehalose is linked to sugC (relation type not given).
- Oligopeptide is linked to the complex of gsiA1 + oppC1 + dppB + dppE (relation type not given).
- alpha,alpha-Trehalose/Maltose is linked to the complex of sugB + sugA + lpqY (relation type not given).
- Glutathione is linked to the complex of gsiA3 + oppC2 + oppB + CGERO_09205 [gsiB] (relation type not given).
- Cellobiose is linked to sugC (relation type not given).
- alpha-1,5-L-Arabinobiose/alpha-1,5-L-Arabinotriose/alpha-1,5-L-Arabinotetraose is linked to sugC (relation type not given).
- Chitobiose is linked to sugC (relation type not given).
- Coelichelin/Fe-enterobactin is linked to the complex of yfiY2 + fepD + yusV3 + fepG (relation type not given).
- D-Glucose/D-Mannose is linked to sugC (relation type not given).
- Cobalt ion is linked to the complex of cbiQ + cbiM + ecfA3 + cbiN (relation type not given).
- Nickel is linked to the complex of cbiQ + cbiM + ecfA3 (relation type not given).
- Biotin is linked to the complex of ecfT1 + bioM + bioY (relation type not given).
- Biotin is linked to the complex of ecfT2/CGERO_09455 [ecfT] + bioY (relation type not given).

Genes
- modA (CGERO_04510): Molybdate-binding periplasmic protein precursor [K02020]
- phnT (CGERO_04505): Putative 2-aminoethylphosphonate import ATP-binding protein PhnT [K02017, K02018; EC 7.3.2.5]
- futA1 (CGERO_10125): Iron uptake protein A1 precursor [K02012]
- cysW (CGERO_10120): Sulfate transport system permease protein CysW [K02011]
- fbpC3 (CGERO_10115): Fe(3+) ions import ATP-binding protein FbpC 2 [K02010; EC 7.2.2.7]
- osmF (CGERO_00580): Putative osmoprotectant uptake system substrate-binding protein OsmF precursor [K05845]
- opuBB (CGERO_00205): Choline transport system permease protein OpuBB [K05846]
- opuCD (CGERO_00210): Glycine betaine/carnitine/choline transport system permease protein OpuCD [K05846]
- opuCA (CGERO_00215): Glycine betaine/carnitine/choline transport ATP-binding protein OpuCA [K05847; EC 7.6.2.9]
- sugC (CGERO_08890): Trehalose import ATP-binding protein SugC [K10112; EC 7.5.2.-]
- lpqY (CGERO_02650): Trehalose-binding lipoprotein LpqY precursor [K10236]
- sugA (CGERO_02645): Trehalose transport system permease protein SugA [K10237]
- sugB (CGERO_02640): Trehalose transport system permease protein SugB [K10238]
- pstS2 (CGERO_02070): Phosphate-binding protein PstS 2 precursor [K02040]
- pstC (CGERO_02080): Phosphate transport system permease protein PstC [K02037]
- pstA (CGERO_02085): Phosphate transport system permease protein PstA [K02038]
- pstB3 (CGERO_02090): Phosphate import ATP-binding protein PstB 3 [K02036; EC 7.3.2.1]
- glnH1 (CGERO_00390): ABC transporter glutamine-binding protein GlnH precursor [K10005]
- glnM (CGERO_00385): putative glutamine ABC transporter permease protein GlnM [K10006]
- artQ (CGERO_00380): Arginine transport system permease protein ArtQ [K10007]
- glnQ1 (CGERO_00395): Glutamine transport ATP-binding protein GlnQ [K10008; EC 7.4.2.1]
- metQ1 (CGERO_02310): D-methionine-binding lipoprotein MetQ precursor [K02073]
- metQ2 (CGERO_02315): D-methionine-binding lipoprotein MetQ precursor [K02073]
- metP (CGERO_02300): Methionine import system permease protein MetP [K02072]
- metN2 (CGERO_02305): Methionine import ATP-binding protein MetN 2 [K02071]
- dppE (CGERO_04110): Dipeptide-binding protein DppE precursor [K15580]
- dppB (CGERO_04115): Dipeptide transport system permease protein DppB [K15581]
- oppC1 (CGERO_04120): Oligopeptide transport system permease protein OppC [K15582]
- gsiA1 (CGERO_04125): Glutathione import ATP-binding protein GsiA [K10823, K15583]
- CGERO_09205: putative monoacyl phosphatidylinositol tetramannoside-binding protein LpqW precursor [K13889]
- oppB (CGERO_09190): Oligopeptide transport system permease protein OppB [K13890]
- oppC2 (CGERO_09195): Oligopeptide transport system permease protein OppC [K13891]
- gsiA3 (CGERO_09200): Glutathione import ATP-binding protein GsiA [K13892]
- yfiY2 (CGERO_09170): putative siderophore-binding lipoprotein YfiY precursor [K25286]
- fepD (CGERO_09155): Ferric enterobactin transport system permease protein FepD [K23186]
- fepG (CGERO_09150): Ferric enterobactin transport system permease protein FepG [K23187]
- yusV3 (CGERO_09145): putative siderophore transport system ATP-binding protein YusV [K23188; EC 7.2.2.17, 7.2.2.-]
- cbiN (CGERO_03685): Cobalt transport protein CbiN [K02009]
- cbiM (CGERO_03680): Cobalt transport protein CbiM [K02007]
- cbiQ (CGERO_03690): Cobalt transport protein CbiQ [K02008]
- ecfA3 (CGERO_03695): Energy-coupling factor transporter ATP-binding protein EcfA3 [K02006]
- bioY (CGERO_01720): Biotin transporter BioY [K03523]
- ecfT1 (CGERO_01710): Energy-coupling factor transporter transmembrane protein EcfT [K16783]
- bioM (CGERO_01715): Biotin transport ATP-binding protein BioM [K16784; EC 7.6.2.-]
- ecfT2 (CGERO_04100): Energy-coupling factor transporter transmembrane protein EcfT [K16785]
- CGERO_09455: hypothetical protein [K16785]
- tagG (CGERO_10460): Teichoic acid translocation permease protein TagG [K09690]
- tagH (CGERO_10465): Teichoic acids export ATP-binding protein TagH [K09691; EC 7.5.2.14]
- CGERO_10585: FtsX-like permease family protein [K09813]
- macB (CGERO_10580): Macrolide export ATP-binding/permease protein MacB [K09814; EC 7.6.2.-]
- ftsX (CGERO_03015): Cell division protein FtsX [K09811]
- ftsE (CGERO_03010): Cell division ATP-binding protein FtsE [K09812]
